Folate biosynthesis in Homoserinibacter YIM 151385

Genome GCF_027912415.1 (Actinomycetota); 8 of 9 orthologous groups present.

- FolE, GTP cyclohydrolase I (COG0302; EC 3.5.4.16): OF852_RS11605 (WP_271119317.1, 192 aa)
  GTP + H2O = 7,8-dihydroneopterin 3'-triphosphate + formate + H(+)
- NIF3, GTP cyclohydrolase II (COG0327; EC 3.5.4.16): OF852_RS02440 (WP_271120226.1, 273 aa)
  GTP + H2O = 7,8-dihydroneopterin 3'-triphosphate + formate + H(+)
- PhoA, Alkaline phosphatase (COG1785; EC 3.1.3.1): OF852_RS02950 (WP_271120324.1, 561 aa)
  a phosphate monoester + H2O = an alcohol + phosphate
- FolB, Dihydroneopterin aldolase (COG1539; EC 4.1.2.25): OF852_RS11615 (WP_271119319.1, 122 aa)
  7,8-dihydroneopterin = 6-hydroxymethyl-7,8-dihydropterin + glycolaldehyde
- FolK, 7,8-dihydro-6-hydroxymethylpterin-pyrophosphokinase (COG0801; EC 2.7.6.3): OF852_RS11620 (WP_271119320.1, 163 aa)
  6-hydroxymethyl-7,8-dihydropterin + ATP = (7,8-dihydropterin-6-yl)methyl diphosphate + AMP + H(+)
- FolP, Dihydropteroate synthase (COG0294; EC 2.5.1.15): OF852_RS11610 (WP_271119318.1, 283 aa)
  (7,8-dihydropterin-6-yl)methyl diphosphate + 4-aminobenzoate = 7,8-dihydropteroate + diphosphate
- FolC, Folylpolyglutamate synthase/Dihydrofolate synthase (COG0285; EC 6.3.2.12;EC 6.3.2.17): OF852_RS05275 (WP_271120755.1, 452 aa)
  7,8-dihydropteroate + L-glutamate + ATP = 7,8-dihydrofolate + ADP + phosphate + H(+); (6S)-5,6,7,8-tetrahydrofolyl-(gamma-L-Glu)(n) + L-glutamate + ATP = (6S)-5,6,7,8-tetrahydrofolyl-(gamma-L-Glu)(n+1) + ADP + phosphate + H(+)
- FolA, Dihydrofolate reductase (COG0262; EC 1.5.1.3): OF852_RS00980 (WP_271119951.1, 188 aa), OF852_RS05710 (WP_271120835.1, 196 aa), OF852_RS13220 (WP_271119623.1, 197 aa), OF852_RS13970 (WP_271119765.1, 201 aa)
  (6S)-5,6,7,8-tetrahydrofolate + NADP(+) = 7,8-dihydrofolate + NADPH + H(+)
Not found in this genome: FolE2 (COG1469)
